A KEGG organism pathway
Organism: Pseudoalteromonas sp. MT33b (Prokaryotes > Bacteria > other Gammaproteobacteria > Pseudoalteromonas)
Projected from a reference pathway through KEGG orthologs, so not all of it need apply to this organism.
Only part of this genome's gene assignments is listed here.

Interactions and regulation (reference wiring, genes placed by orthology)
- Key: -> activation, -| inhibition, => induced expression, =| repressed expression, --- binding, -+- dissociation, ..> indirect effect, -/- lost interaction, ... state change.
- H3302_08155 [ompF] -> beta-Lactam antibiotics
- beta-Lactam antibiotics -| H3302_14055 [mrcA]; mrdA; H3302_02320 [ftsI]; the complex of H3302_03065 [acrA]/H3302_05235 [acrA]/H3302_16330 [acrA] + tolC/H3302_04095 [oprM]
- bla -| beta-Lactam antibiotics

Genes
- H3302_16995: beta-N-acetylhexosaminidase [K01207; EC 3.2.1.52]
- H3302_03065: efflux RND transporter periplasmic adaptor subunit [K03585]
- H3302_05235: efflux RND transporter periplasmic adaptor subunit [K03585]
- H3302_16330: efflux RND transporter periplasmic adaptor subunit [K03585]
- H3302_02320: cell division protein FtsI (penicillin-binding protein 3) [K03587; EC 3.4.16.4]
- H3302_14055: penicillin-binding protein 1A [K05366; EC 2.4.99.28, 3.4.16.4]
- mrdA (H3302_10215): penicillin-binding protein 2 [K05515; EC 3.4.16.4]
- H3302_08155: porin [K09476]
- tolC (H3302_12555): outer membrane channel protein TolC [K12340]
- bla (H3302_08765): metallo-beta-lactamase class B [K17837; EC 3.5.2.6]
- H3302_04095: efflux transporter outer membrane subunit [K18139]

This pathway is beta-Lactam resistance - Pseudoalteromonas sp. MT33b.
KEGG pathway psmb01501
Class: Human Diseases > Drug resistance: antimicrobial

The beta-lactam antibiotics are the most widely used group of antibiotics, which exert their effect by interfering with the structural crosslinking of peptidoglycans in bacterial cell walls. Over the past decades, a rapid increase in the number of beta-lactam-resistant clinical isolates is observed. Bacterial resistance to beta-lactam antibiotics can be achieved by any of the following strategies: producing inactivating enzymes called beta-lactamases, altering the beta-lactam targets of penicillin-binding proteins (PBPs), reducing transport of beta-lactams into the periplasmic space via changes in porins, and using the mechanisms for exclusion of beta-lactams by way of efflux pumps. Resistance may result from intrinsic properties of organisms, through gene mutations, and through plasmid- and transposon-specified genes.

Related pathways
- Peptidoglycan biosynthesis
